One subsystem of KBase model GCF_000011185.1, a genome-scale metabolic model of Thermoplasma volcanium GSS1: 16 reactions and 17 genes.
The model file names no subsystems; reactions are grouped by the subsystem or pathway that their identifiers have in BiGG, VMH, KEGG or MetaCyc, so a group may be only a fragment of its pathway.

reaction | equation | compartment | EC | gene rule | PMID
ATP:pyruvate 2-O-phosphotransferase | ATP + Pyruvate <-> ADP + Phosphoenolpyruvate + H+ | cytosol | 2.7.1.40 | pyk | -
GTP:oxaloacetate carboxy-lyase (adding GTP;phosphoenolpyruvate-forming) | Oxaloacetate + GTP <-> CO2 + GDP + Phosphoenolpyruvate | cytosol | 4.1.1.32 | TVG_RS01045 | -
2-phospho-D-glycerate hydro-lyase (phosphoenolpyruvate-forming) | 2-Phospho-D-glycerate <-> H2O + Phosphoenolpyruvate | cytosol | 4.2.1.11 | eno | -
ATP:beta-D-glucose 6-phosphotransferase | ATP + beta-D-Glucose <-> ADP + H+ + beta-D-Glucose 6-phosphate | cytosol | 2.7.1.1, 2.7.1.2 | TVG_RS03930 | -
beta-D-Glucose 6-phosphate ketol-isomerase | beta-D-Glucose 6-phosphate <-> D-fructose-6-phosphate | cytosol | 5.3.1.9 | TVG_RS07690 | -
fructose 6-phosphate aldolase | D-fructose-6-phosphate -> Glyceraldehyde3-phosphate + Glycerone | cytosol | - | - | -
D-Glyceraldehyde-3-phosphate:NAD+ oxidoreductase(phosphorylating) | NAD + Phosphate + Glyceraldehyde3-phosphate <-> NADH + H+ + 1,3-Bisphospho-D-glycerate | cytosol | 1.2.1.12, 1.2.1.59 | TVG_RS02385 | -
ATP:3-phospho-D-glycerate 1-phosphotransferase | ATP + 3-Phosphoglycerate <-> ADP + 1,3-Bisphospho-D-glycerate | cytosol | 2.7.2.3 | TVG_RS02775 | -
3-Phospho-D-glyceroyl phosphate phosphohydrolase | H2O + 1,3-Bisphospho-D-glycerate -> Phosphate + H+ + 3-Phosphoglycerate | cytosol | 3.6.1.7 | TVG_RS00100 | -
2-Phospho-D-glycerate 2,3-phosphomutase | 2-Phospho-D-glycerate <-> 3-Phosphoglycerate | cytosol | 5.4.2.1, 5.4.2.11, 5.4.2.12 | (TVG_RS01340 and TVG_RS04490) or TVG_RS06195 | -
D-Glyceraldehyde-3-phosphate:NADP+ oxidoreductase(phosphorylating) | NADPH + H+ + 1,3-Bisphospho-D-glycerate -> NADP + Phosphate + Glyceraldehyde3-phosphate | cytosol | 1.2.1.13, 1.2.1.59 | TVG_RS02385 | -
D-glyceraldehyde-3-phosphate aldose-ketose-isomerase | Glyceraldehyde3-phosphate <-> Glycerone-phosphate | cytosol | 5.3.1.1 | TVG_RS06885 | -
D-glyceraldehyde 3-phosphate:NADP+ oxidoreductase | H2O + NADP + Glyceraldehyde3-phosphate -> NADPH + 2 H+ + 3-Phosphoglycerate | cytosol | 1.2.1.9 | TVG_RS05485 | -
Ethanol:NAD+ oxidoreductase | NAD + Ethanol <-> NADH + H+ + Acetaldehyde | cytosol | 1.1.1.1, 1.1.1.71 | TVG_RS01385 | -
Acetate:CoA ligase (AMP-forming) | ATP + CoA + Acetate <-> PPi + AMP + Acetyl-CoA + H+ | cytosol | 6.2.1.1 | TVG_RS06785 and TVG_RS06775 and TVG_RS00645 | -
alpha-D-Glucose 1-phosphate 1,6-phosphomutase | D-glucose-6-phosphate -> Glucose-1-phosphate | cytosol | 5.4.2.2, 5.4.2.5 | - | -

Subsystem: Glycolysis / Gluconeogenesis